HepG2 (ecModels, cell_lines): C5-branched dibasic acid metabolism
Organism: Homo sapiens
4 reactions and 3 genes.

- CoA + GTP + itaconate <=> GDP + itaconyl-CoA + Pi in the mitochondria. HMR_8662 (EC 6.2.1.5), encoded by SUCLA2 or SUCLG1 or SUCLG2.
- ADP + itaconyl-CoA + Pi <=> ATP + CoA + itaconate in the mitochondria. HMR_8663 (EC 6.2.1.5), encoded by SUCLA2 or SUCLG1 or SUCLG2.
- ADP + mesaconyl-CoA + Pi <=> ATP + CoA + mesaconate in the mitochondria. HMR_8667 (EC 6.2.1.5), encoded by SUCLA2 or SUCLG1 or SUCLG2.
- CoA + GTP + mesaconate <=> GDP + mesaconyl-CoA + Pi in the mitochondria. HMR_8668 (EC 6.2.1.5), encoded by SUCLA2 or SUCLG1 or SUCLG2.

Genes: SUCLA2, SUCLG1, SUCLG2